Detoxification

Organism: Galdieria sulphuraria
Source: Plant Reactome R-GSU-9613003

Inferred computationally, by protein orthology, from the curated rice pathway; names of forms and residue numbers follow that pathway's proteins.

Parent pathway: Metabolism and regulation
Sub-pathways:
- Reactive oxygen species (ROS) homeostasis

Genes (sub-pathways included) (1): Gasu_06100
Oryza sativa Japonica Group genes: RBOHE, RBOHF